EPHB-mediated forward signaling

Organism: Saccharomyces cerevisiae
Source: Reactome R-SCE-3928662

Inferred computationally, by protein orthology, from the curated human pathway; names of forms and residue numbers follow that pathway's proteins.

Part of: EPH-Ephrin signaling

PMID: 16298995, 19553453, 12808016

Steps in order:

Step 1. PAK1 binds RAC1:GTP
Equation: PAK1 dimer [cytosol] + 2 RAC1:GTP [plasma membrane] -> RAC1:GTP:PAK1 dimer:RAC1:GTP [plasma membrane]
Where:
  PAK1 dimer = complex of 2 Homologues of PAK1
  Homologues of PAK1 = any of PAK1 (CLA4), PAK1 (STE20), PAK1 (SKM1)
  RAC1:GTP = complex of GTP, GGC-PalmC-RAC1 (RHO5)
  GGC-PalmC-RAC1 (RHO5): with S-palmitoyl-L-cysteine at 178, S-geranylgeranyl-L-cysteine at 189
  RAC1:GTP:PAK1 dimer:RAC1:GTP = complex of PAK1 dimer, 2 RAC1:GTP
PMID: 11134074, 15548136, 11804587
Next: step 2

Step 2. PAK1 autophosphorylates
Equation: 4 ATP [cytosol] + RAC1:GTP:PAK1 dimer:RAC1:GTP [plasma membrane] -> 4 ADP [cytosol] + 2 RAC1-GTP:p-S144,T423-PAK1 [plasma membrane]
Enzyme or catalyst: RAC1:GTP:PAK1 dimer:RAC1:GTP [plasma membrane], protein serine/threonine kinase activity (active unit: Homologues of PAK1) (EC 2.7.11.-)
Where:
  RAC1-GTP:p-S144,T423-PAK1 = complex of Homologues of p-S144,T423-PAK1, RAC1:GTP
  Homologues of p-S144,T423-PAK1 = any of p-S144,T423-PAK1 (CLA4), p-S144,T423-PAK1 (STE20), p-S144,T423-PAK1 (SKM1)
  p-S144,T423-PAK1 (CLA4): with O-phospho-L-serine at 144, O-phospho-L-threonine at 423
  p-S144,T423-PAK1 (STE20): with O-phospho-L-serine at 144, O-phospho-L-threonine at 423
  p-S144,T423-PAK1 (SKM1): with O-phospho-L-serine at 144, O-phospho-L-threonine at 423
PMID: 11134074, 11804587

Members (4): CLA4, RHO5, SKM1, STE20